Organism: Cenchrus purpureus
Source: MapMan bin assignment (PLAZA 5.0)

Genes assigned to this bin (3):
- GWHGAORA019118
- GWHGAORA019131
- GWHGAORA051481

MapMan bin: Nucleotide metabolism > deoxynucleotides > catabolism > deoxyuridine triphosphatase (DUT)
Identifier: 6.3.3.2
Parent bin: Nucleotide metabolism > deoxynucleotides > catabolism
